Organism: Acidilutibacter cellobiosedens JN-28, genome GCF_004103715.1 (Tissierellia); 3 of 6 orthologous groups of one pathway present.

- GdhA, Glutamate dehydrogenase (COG0334; EC 1.4.1.2;EC 1.4.1.4): EQM13_RS03145 (WP_114219670.1, 447 aa)
  L-glutamate + NAD(+) + H2O = 2-oxoglutarate + NH4(+) + NADH + H(+); L-glutamate + NADP(+) + H2O = 2-oxoglutarate + NH4(+) + NADPH + H(+)
- GlnA, Glutamine synthetase (COG0174; EC 6.3.1.2): EQM13_RS04485 (WP_128752047.1, 450 aa)
  L-glutamate + NH4(+) + ATP = L-glutamine + ADP + phosphate + H(+)
- GltD, NADPH-dependent glutamate synthase small chain (COG0493; EC 1.4.1.13): EQM13_RS05780 (WP_128752216.1, 423 aa), EQM13_RS12815 (WP_128752908.1, 1192 aa)
  2 L-glutamate + NADP(+) = L-glutamine + 2-oxoglutarate + NADPH + H(+)
Not found in this genome: GltB1 (COG0067), GltB2 (COG0069), GltB3 (COG0070)

Pathway or system: Glutamine biosynthesis.
